Phospholipid metabolism in Bordetella trematum

Class: Lipid metabolism. Proteins placed by automatic annotation (unreviewed entries).

Member: acyl phosphate:glycerol-3-phosphate acyltransferase (EC 2.3.1.275). Genes: plsY (SAMEA3906487_03135, A0A157KLM8)
  an acyl phosphate + sn-glycerol 3-phosphate = a 1-acyl-sn-glycero-3-phosphate + phosphate [RHEA:34075]
Member: phosphate acyltransferase (EC 2.3.1.274). Genes: plsX (SAMEA3906487_02564, A0A157SKG8)
  a fatty acyl-[ACP] + phosphate = an acyl phosphate + holo-[ACP] [RHEA:42292]
